NAD(+) biosynthesis in Sordaria macrospora k-hell

Class: Cofactor biosynthesis. Proteins placed by automatic annotation (unreviewed entries).

Sub-pathway: nicotinate D-ribonucleotide from nicotinate
Step 1 of 1: nicotinate phosphoribosyltransferase (EC 6.3.4.21). Genes: SMAC_01330 (F7VQI1)
  5-phospho-alpha-D-ribose 1-diphosphate + nicotinate + ATP + H2O = nicotinate beta-D-ribonucleotide + ADP + phosphate + diphosphate [RHEA:36163]

Sub-pathway: quinolinate from L-kynurenine
Step 1 of 3: kynurenine 3-monooxygenase (EC 1.14.13.9). Genes: BNA4 (SMAC_05864, F7W3C4)
  L-kynurenine + NADPH + O2 + H(+) = 3-hydroxy-L-kynurenine + NADP(+) + H2O [RHEA:20545]
Step 2 of 3: kynureninase (EC 3.7.1.3). Genes: BNA5 (SMAC_01897, F7VS63), BNA5 (SMAC_08947, F7WB68)
  3-hydroxy-L-kynurenine + H2O = 3-hydroxyanthranilate + L-alanine + H(+) [RHEA:25143]
  L-kynurenine + H2O = anthranilate + L-alanine + H(+) [RHEA:16813]
Step 3 of 3: 3-hydroxyanthranilate 3,4-dioxygenase (EC 1.13.11.6). Genes: BNA1 (SMAC_02996, F7VY31)
  3-hydroxyanthranilate + O2 = (2Z,4Z)-2-amino-3-carboxymuconate 6-semialdehyde [RHEA:17953]

Sub-pathway: nicotinate D-ribonucleotide from quinolinate
Step 1 of 1: nicotinate-nucleotide diphosphorylase (carboxylating) (EC 2.4.2.19). Genes: SMAC_12623 (F7VQ69)
  nicotinate beta-D-ribonucleotide + CO2 + diphosphate = quinolinate + 5-phospho-alpha-D-ribose 1-diphosphate + 2 H(+) [RHEA:12733]

Sub-pathway: deamido-NAD(+) from nicotinate D-ribonucleotide
Step 1 of 1: nicotinate-nucleotide adenylyltransferase (EC 2.7.7.18); nicotinamide-nucleotide adenylyltransferase (EC 2.7.7.1). Genes: SMAC_06194 (F7W6B3)
  nicotinate beta-D-ribonucleotide + ATP + H(+) = deamido-NAD(+) + diphosphate [RHEA:22860]
  beta-nicotinamide D-ribonucleotide + ATP + H(+) = diphosphate + NAD(+) [RHEA:21360]

Sub-pathway: NAD(+) from deamido-NAD(+) (L-Gln route)
Step 1 of 1: NAD(+) synthase (glutamine-hydrolyzing) (EC 6.3.5.1). Genes: SMAC_08354 (F7VTM9)
  deamido-NAD(+) + L-glutamine + ATP + H2O = L-glutamate + AMP + diphosphate + NAD(+) + H(+) [RHEA:24384]
